UDP-D-glucuronate biosynthesis (from myo-inositol)

Organism: Brassica juncea
Source: Plant Reactome R-BJU-1119431

Inferred computationally, by protein orthology, from the curated rice pathway; names of forms and residue numbers follow that pathway's proteins.

Parent pathway: Carbohydrate metabolism

Steps in order:

(1) Myo-inositol oxygenase
O2 + Ins → H2O + GlcA
Compartment: cytosol
Enzyme or catalyst: Homologues of inositol oxygenase (LOC_OS06G36560.1), inositol oxygenase activity (EC 1.13.99.1)
Where:
  Ins = myo-inositol
  GlcA = D-glucuronate
  Homologues of inositol oxygenase (LOC_OS06G36560.1) = any of BjuB02g70360S, BjuB03g01320S, BjuA07g00880S, BjuB05g32500S, BjuA06g32970S, BjuA09g59930S
Next: step 2

(2) Glucuronokinase
GlcA + ATP → alpha-D-glucuronate 1-phosphate + ADP
Compartment: cytosol
Enzyme or catalyst: Homologues of Glucuronokinase (LOC_Os11g11060.1), glucuronokinase activity (EC 2.7.1.43)
Where:
  alpha-D-glucuronate 1-phosphate = D-glucuronate 1-phosphate
  Homologues of Glucuronokinase (LOC_Os11g11060.1) = any of BjuA10g21010S, BjuB02g39320S, BjuB07g29450S, BjuA03g30660S
Next: step 3

(3) Glucuronate-1-phosphate uridylyltransferase
alpha-D-glucuronate 1-phosphate + UTP → UDP-GlcA + PPi
Compartment: cytosol
Enzyme or catalyst: BjuB02g18960S, glucuronate-1-phosphate uridylyltransferase activity (EC 2.7.7.44)
Where:
  UDP-GlcA = UDP-alpha-D-glucuronate(3-)

Genes (11): BjuA03g30660S, BjuA06g32970S, BjuA07g00880S, BjuA09g59930S, BjuA10g21010S, BjuB02g18960S, BjuB02g39320S, BjuB02g70360S, BjuB03g01320S, BjuB05g32500S, BjuB07g29450S